EMBL GEMs Moraxella osloensis CCUG 350: Transport, Inner Membrane
Organism: Moraxella osloensis CCUG 350
131 reactions and 54 genes.
The model file names no subsystems; reactions are grouped by the subsystem or pathway that their identifiers have in BiGG, VMH, KEGG or MetaCyc, so a group may be only a fragment of its pathway.

1. 1,2 diacylglycerol transport via flipping (periplasm to cytoplasm, n-C12:0) (12DGR120tipp)
   1,2-Diacyl-sn-glycerol (didodecanoyl, n-C12:0) [periplasm] → 1,2-Diacyl-sn-glycerol (didodecanoyl, n-C12:0) [cytosol]

2. 1,2 diacylglycerol transport via flipping (periplasm to cytoplasm, n-C14:0) (12DGR140tipp)
   1,2-Diacyl-sn-glycerol (ditetradecanoyl, n-C14:0) [periplasm] → 1,2-Diacyl-sn-glycerol (ditetradecanoyl, n-C14:0) [cytosol]

3. 1,2 diacylglycerol transport via flipping (periplasm to cytoplasm, n-C14:1) (12DGR141tipp)
   1,2-Diacyl-sn-glycerol (ditetradec-7-enoyl, n-C14:1) [periplasm] → 1,2-Diacyl-sn-glycerol (ditetradec-7-enoyl, n-C14:1) [cytosol]

4. 1,2 diacylglycerol transport via flipping (periplasm to cytoplasm, n-C16:1) (12DGR161tipp)
   1,2-Diacyl-sn-glycerol (dihexadec-9-enoyl, n-C16:1) [periplasm] → 1,2-Diacyl-sn-glycerol (dihexadec-9-enoyl, n-C16:1) [cytosol]

5. 1,2 diacylglycerol transport via flipping (periplasm to cytoplasm, n-C18:0) (12DGR180tipp)
   1,2-Diacyl-sn-glycerol (dioctadecanoyl, n-C18:0) [periplasm] → 1,2-Diacyl-sn-glycerol (dioctadecanoyl, n-C18:0) [cytosol]

6. 1,2 diacylglycerol transport via flipping (periplasm to cytoplasm, n-C18:1) (12DGR181tipp)
   1,2-Diacyl-sn-glycerol (dioctadec-11-enoyl, n-C18:1) [periplasm] → 1,2-Diacyl-sn-glycerol (dioctadec-11-enoyl, n-C18:1) [cytosol]

7. 2-Acyl-sn-glycero-3-phosphatidate (n-C12:0) transporter via facilitated diffusion (periplasm) (2AGPA120tipp)
   2-dodecanoyl-sn-glycerol 3-phosphate [periplasm] → 2-dodecanoyl-sn-glycerol 3-phosphate [cytosol]

8. 2-Acyl-sn-glycero-3-phosphatidate (n-C14:0) transporter via facilitated diffusion (periplasm) (2AGPA140tipp)
   2-tetradecanoyl-sn-glycerol 3-phosphate [periplasm] → 2-tetradecanoyl-sn-glycerol 3-phosphate [cytosol]

9. 2-Acyl-sn-glycero-3-phosphatidate (n-C14:1) transporter via facilitated diffusion (periplasm) (2AGPA141tipp)
   2-tetradec-7-enoyl-sn-glycerol 3-phosphate [periplasm] → 2-tetradec-7-enoyl-sn-glycerol 3-phosphate [cytosol]

10. 2-Acyl-sn-glycero-3-phosphatidate (n-C16:1) transporter via facilitated diffusion (periplasm) (2AGPA161tipp)
   2-hexadec-9-enoyl-sn-glycerol 3-phosphate [periplasm] → 2-hexadec-9-enoyl-sn-glycerol 3-phosphate [cytosol]

11. 2-Acyl-sn-glycero-3-phosphatidate (n-C18:0) transporter via facilitated diffusion (periplasm) (2AGPA180tipp)
   2-octadecanoyl-sn-glycerol 3-phosphate [periplasm] → 2-octadecanoyl-sn-glycerol 3-phosphate [cytosol]

12. 2-Acyl-sn-glycero-3-phosphatidate (n-C18:1) transporter via facilitated diffusion (periplasm) (2AGPA181tipp)
   2-octadec-11-enoyl-sn-glycerol 3-phosphate [periplasm] → 2-octadec-11-enoyl-sn-glycerol 3-phosphate [cytosol]

13. 2-Acyl-sn-glycero-3-phosphoethanolamine (n-C12:0) transporter via facilitated diffusion (periplasm) (2AGPE120tipp)
   2-Acyl-sn-glycero-3-phosphoethanolamine (n-C12:0) [periplasm] → 2-Acyl-sn-glycero-3-phosphoethanolamine (n-C12:0) [cytosol]

14. 2-Acyl-sn-glycero-3-phosphoethanolamine (n-C14:0) transporter via facilitated diffusion (periplasm) (2AGPE140tipp)
   2-Acyl-sn-glycero-3-phosphoethanolamine (n-C14:0) [periplasm] → 2-Acyl-sn-glycero-3-phosphoethanolamine (n-C14:0) [cytosol]

15. 2-Acyl-sn-glycero-3-phosphoethanolamine (n-C14:1) transporter via facilitated diffusion (periplasm) (2AGPE141tipp)
   2-Acyl-sn-glycero-3-phosphoethanolamine (n-C14:1) [periplasm] → 2-Acyl-sn-glycero-3-phosphoethanolamine (n-C14:1) [cytosol]

16. 2-Acyl-sn-glycero-3-phosphoethanolamine (n-C16:0) transporter via facilitated diffusion (periplasm) (2AGPE160tipp)
   2-Acyl-sn-glycero-3-phosphoethanolamine (n-C16:0) [periplasm] → 2-Acyl-sn-glycero-3-phosphoethanolamine (n-C16:0) [cytosol]

17. 2-Acyl-sn-glycero-3-phosphoethanolamine (n-C16:1) transporter via facilitated diffusion (periplasm) (2AGPE161tipp)
   2-Acyl-sn-glycero-3-phosphoethanolamine (n-C16:1) [periplasm] → 2-Acyl-sn-glycero-3-phosphoethanolamine (n-C16:1) [cytosol]

18. 2-Acyl-sn-glycero-3-phosphoethanolamine (n-C18:0) transporter via facilitated diffusion (periplasm) (2AGPE180tipp)
   2-Acyl-sn-glycero-3-phosphoethanolamine (n-C18:0) [periplasm] → 2-Acyl-sn-glycero-3-phosphoethanolamine (n-C18:0) [cytosol]

19. 2-Acyl-sn-glycero-3-phosphoethanolamine (n-C18:1) transporter via facilitated diffusion (periplasm) (2AGPE181tipp)
   2-Acyl-sn-glycero-3-phosphoethanolamine (n-C18:1) [periplasm] → 2-Acyl-sn-glycero-3-phosphoethanolamine (n-C18:1) [cytosol]

20. 2-Acyl-sn-glycero-3-phosphoglycerol (n-C12:0) transporter via facilitated diffusion (periplasm) (2AGPG120tipp)
   2-Acyl-sn-glycero-3-phosphoglycerol (n-C12:0) [periplasm] → 2-Acyl-sn-glycero-3-phosphoglycerol (n-C12:0) [cytosol]

21. 2-Acyl-sn-glycero-3-phosphoglycerol (n-C14:0) transporter via facilitated diffusion (periplasm) (2AGPG140tipp)
   2-Acyl-sn-glycero-3-phosphoglycerol (n-C14:0) [periplasm] → 2-Acyl-sn-glycero-3-phosphoglycerol (n-C14:0) [cytosol]

22. 2-Acyl-sn-glycero-3-phosphoglycerol (n-C14:1) transporter via facilitated diffusion (periplasm) (2AGPG141tipp)
   2-Acyl-sn-glycero-3-phosphoglycerol (n-C14:1) [periplasm] → 2-Acyl-sn-glycero-3-phosphoglycerol (n-C14:1) [cytosol]

23. 2-Acyl-sn-glycero-3-phosphoglycerol (n-C16:0) transporter via facilitated diffusion (periplasm) (2AGPG160tipp)
   2-Acyl-sn-glycero-3-phosphoglycerol (n-C16:0) [periplasm] → 2-Acyl-sn-glycero-3-phosphoglycerol (n-C16:0) [cytosol]

24. 2-Acyl-sn-glycero-3-phosphoglycerol (n-C16:1) transporter via facilitated diffusion (periplasm) (2AGPG161tipp)
   2-Acyl-sn-glycero-3-phosphoglycerol (n-C16:1) [periplasm] → 2-Acyl-sn-glycero-3-phosphoglycerol (n-C16:1) [cytosol]

25. 2-Acyl-sn-glycero-3-phosphoglycerol (n-C18:0) transporter via facilitated diffusion (periplasm) (2AGPG180tipp)
   2-Acyl-sn-glycero-3-phosphoglycerol (n-C18:0) [periplasm] → 2-Acyl-sn-glycero-3-phosphoglycerol (n-C18:0) [cytosol]

26. 2-Acyl-sn-glycero-3-phosphoglycerol (n-C18:1) transporter via facilitated diffusion (periplasm) (2AGPG181tipp)
   2-Acyl-sn-glycero-3-phosphoglycerol (n-C18:1) [periplasm] → 2-Acyl-sn-glycero-3-phosphoglycerol (n-C18:1) [cytosol]

27. 3-hydroxypropionate transport via proton symport (periplasm) (3HPPtpp)
   3-Hydroxypropanoate [cytosol] + H+ [cytosol] → 3-Hydroxypropanoate [periplasm] + H+ [periplasm]

28. Na+/Acetate symport (periplasm) (ACt4pp)
   Acetate [periplasm] + Sodium [periplasm] ⇌ Acetate [cytosol] + Sodium [cytosol]
   Genes: AXE82_RS06460 [WP_062332728_1]

29. Adenine transport via proton symport (reversible) (periplasm) (ADEt2rpp)
   Adenine [periplasm] + H+ [periplasm] ⇌ Adenine [cytosol] + H+ [cytosol]
   Genes: AXE82_RS02295 [WP_062330923_1]

30. Adenosine transport in via proton symport (periplasm) (ADNt2pp)
   Adenosine [periplasm] + H+ [periplasm] ⇌ Adenosine [cytosol] + H+ [cytosol]

31. D-alanyl-D-alanine (DalaDala) transport via ABC system (periplasm) (ALAALAabcpp)
   ATP [cytosol] + H2O [cytosol] + D-Alanyl-D-alanine [periplasm] → ADP [cytosol] + D-Alanyl-D-alanine [cytosol] + H+ [cytosol] + Phosphate [cytosol]

32. Allantoin transport in via proton symport (periplasm) (ALLTNt2rpp)
   Allantoin [periplasm] + H+ [periplasm] ⇌ Allantoin [cytosol] + H+ [cytosol]
   Genes: AXE82_RS11080 [WP_062335048_1]

33. L-arginine transport out via proton antiport (cytoplasm to periplasm) (ARGt3pp)
   L-Arginine [cytosol] + H+ [periplasm] → H+ [cytosol] + L-Arginine [periplasm]
   Genes: WP_082741381.1

34. Arsenite efflux via ATP hydrolysis (periplasm) (ASO3t8pp), EC 3.6.3.16
   Arsenite [cytosol] + ATP [cytosol] + H2O [cytosol] → ADP [cytosol] + H+ [cytosol] + Phosphate [cytosol] + Arsenite [periplasm]
   Genes: AXE82_RS04805 [WP_062332031_1]

35. Arsenate reversible transport via symport (periplasm) (ASO4rt2rpp)
   H+ [periplasm] + Arsenate [periplasm] ⇌ Arsenate [cytosol] + H+ [cytosol]

36. L-aspartate transport via ABC system (periplasm) (ASPabcpp), EC 3.6.3.21
   ATP [cytosol] + H2O [cytosol] + L-Aspartate [periplasm] → ADP [cytosol] + L-Aspartate [cytosol] + H+ [cytosol] + Phosphate [cytosol]
   Genes: AXE82_RS04035 [WP_050324714_1] and WP_062331746.1 and AXE82_RS04040 [WP_062331749_1] and AXE82_RS04045 [WP_062331752_1]

37. Butanol transport via proton symport (periplasm) (BTOHt2rpp)
   H+ [periplasm] + Butanol [periplasm] ⇌ H+ [cytosol] + Butanol [cytosol]

38. Butanesulfonate transport via ABC system (periplasm) (BUTSO3abcpp)
   ATP [cytosol] + H2O [cytosol] + Butanesulfonate [periplasm] → ADP [cytosol] + Butanesulfonate [cytosol] + H+ [cytosol] + Phosphate [cytosol]
   Genes: AXE82_RS09715 [WP_062334938_1] and tauA [WP_065252133_1] and AXE82_RS09720 [WP_082741461_1]

39. Calcium transport via ABC system (periplasm) (CA2abcpp), EC 3.6.3.8
   ATP [cytosol] + H2O [cytosol] + Calcium [periplasm] → ADP [cytosol] + Calcium [cytosol] + H+ [cytosol] + Phosphate [cytosol]

40. L-Cysteinylglycine (Cys-Gly) transport via ABC system (periplasm) (CGLYabcpp)
   ATP [cytosol] + H2O [cytosol] + Cys-Gly [periplasm] → ADP [cytosol] + Cys-Gly [cytosol] + H+ [cytosol] + Phosphate [cytosol]

41. Choline transport via proton symport (periplasm) (CHLt2pp)
   Choline [periplasm] + H+ [periplasm] → Choline [cytosol] + H+ [cytosol]
   Genes: AXE82_RS09185 [WP_062333918_1]

42. CO2 transporter via diffusion (periplasm) (CO2tpp)
   CO2 [periplasm] ⇌ CO2 [cytosol]
   Genes: none (spontaneous)

43. L-carnitine outward transport (H+ antiport) (CRNt2rpp)
   L-Carnitine [periplasm] + H+ [periplasm] ⇌ L-Carnitine [cytosol] + H+ [cytosol]
   Genes: AXE82_RS03150 [WP_062331339_1]

44. Chromate transport via ABC system (periplasm) (CRO4abcpp)
   ATP [cytosol] + H2O [cytosol] + Chromate [periplasm] → ADP [cytosol] + H+ [cytosol] + Phosphate [cytosol] + Chromate [cytosol]
   Genes: cysW [WP_060995766_1] and WP_062330595.1 and cysT [WP_062334687_1] and WP_082741385.1

45. Crotonobetaine transport via ABC system (periplasm) (CTBTabcpp)
   ATP [cytosol] + H2O [cytosol] + Crotonobetaine [periplasm] → ADP [cytosol] + Crotonobetaine [cytosol] + H+ [cytosol] + Phosphate [cytosol]

46. Cronobetaine outward transport (H+ antiport) (CTBTt2rpp)
   Crotonobetaine [periplasm] + H+ [periplasm] ⇌ Crotonobetaine [cytosol] + H+ [cytosol]
   Genes: AXE82_RS03150 [WP_062331339_1]

47. D-alanine transport in via proton symport (periplasm) (DALAt2pp)
   D-Alanine [periplasm] + H+ [periplasm] → D-Alanine [cytosol] + H+ [cytosol]

48. D-lactate transport via proton symport (periplasm) (D_LACt2pp)
   H+ [periplasm] + D-Lactate [periplasm] ⇌ H+ [cytosol] + D-Lactate [cytosol]
   Genes: lldP [WP_062330083_1]

49. Ethanesulfonate transport via ABC system (periplasm) (ETHSO3abcpp)
   ATP [cytosol] + H2O [cytosol] + Ethanesulfonate [periplasm] → ADP [cytosol] + Ethanesulfonate [cytosol] + H+ [cytosol] + Phosphate [cytosol]
   Genes: (AXE82_RS04765 [WP_062332012_1] and WP_062334781.1 and WP_065252127.1) or (AXE82_RS09715 [WP_062334938_1] and tauA [WP_065252133_1] and AXE82_RS09720 [WP_082741461_1])

50. Ethanol reversible transport via diffusion (periplasm) (ETOHtrpp)
   Ethanol [periplasm] ⇌ Ethanol [cytosol]
   Genes: none (spontaneous)

51. Fatty-acid--CoA ligase (isobutanoate transport via vectoral Co-A coupling) (FACOAL40It2pp)
   ATP [cytosol] + CoA [cytosol] + H+ [periplasm] + Isobutyrate [periplasm] → AMP [cytosol] + H+ [cytosol] + Diphosphate [cytosol] + Isobutyryl-CoA [cytosol]

52. Formate transport via diffusion (cytoplasm to periplasm) (FORtppi)
   Formate [cytosol] → Formate [periplasm]

53. Oxalate:Formate antiporter (periplasm) (OXFOt4pp)
   Formate [cytosol] + Oxalate [periplasm] ⇌ Oxalate [cytosol] + Formate [periplasm]

54. Sn-glycerol-3-phosphoglycerol transport via ABC system (periplasm) (G3PGabcpp)
   ATP [cytosol] + H2O [cytosol] + Glycerophosphoglycerol [periplasm] → ADP [cytosol] + Glycerophosphoglycerol [cytosol] + H+ [cytosol] + Phosphate [cytosol]

55. D-glucuronate transport via proton symport, reversible (periplasm) (GLCURt2rpp)
   D-Glucuronate [periplasm] + H+ [periplasm] ⇌ D-Glucuronate [cytosol] + H+ [cytosol]

56. L-glutamate transport via ABC system (periplasm) (GLUabcpp), EC 3.6.3.21
   ATP [cytosol] + H2O [cytosol] + L-Glutamate [periplasm] → ADP [cytosol] + L-Glutamate [cytosol] + H+ [cytosol] + Phosphate [cytosol]
   Genes: AXE82_RS04035 [WP_050324714_1] and WP_062331746.1 and AXE82_RS04040 [WP_062331749_1] and AXE82_RS04045 [WP_062331752_1]

57. Glycerol-3-phosphate : phosphate antiporter (periplasm) (GLYC3Pt6pp)
   Phosphate [cytosol] + Glycerol 3-phosphate [periplasm] → Glycerol 3-phosphate [cytosol] + Phosphate [periplasm]

58. Glycolate transport via proton symport, reversible (periplasm) (GLYCLTt2rpp)
   Glycolate [periplasm] + H+ [periplasm] ⇌ Glycolate [cytosol] + H+ [cytosol]
   Genes: lldP [WP_062330083_1]

59. Glycolate transport via sodium symport (periplasm) (GLYCLTt4pp)
   Glycolate [periplasm] + Sodium [periplasm] → Glycolate [cytosol] + Sodium [cytosol]
   Genes: AXE82_RS06460 [WP_062332728_1]

60. Glycerol transport via channel (periplasm) (GLYCtpp)
   Glycerol [cytosol] ⇌ Glycerol [periplasm]
   Genes: none (spontaneous)

61. Guanosine transport in via proton symport (periplasm) (GSNt2pp)
   Guanosine [periplasm] + H+ [periplasm] → Guanosine [cytosol] + H+ [cytosol]

62. Glutathione export via ABC system (cytoplasm to periplasm) (GTHRDabc2pp)
   ATP [cytosol] + Reduced glutathione [cytosol] + H2O [cytosol] → ADP [cytosol] + H+ [cytosol] + Phosphate [cytosol] + Reduced glutathione [periplasm]
   Genes: AXE82_RS00820 [WP_062330326_1] or (AXE82_RS10560 [WP_062334515_1] and cydD [WP_062334518_1])

63. H2O transport via diffusion (periplasm) (H2Otpp)
   H2O [periplasm] ⇌ H2O [cytosol]
   Genes: none (spontaneous)

64. Hexanoate transport via proton symport, reversible (periplasm) (HEXt2rpp)
   H+ [periplasm] + Hexanoate (n-C6:0) [periplasm] ⇌ H+ [cytosol] + Hexanoate (n-C6:0) [cytosol]

65. Hypoxanthine transport (periplasm) (HYXNtpp)
   Hypoxanthine [periplasm] ⇌ Hypoxanthine [cytosol]

66. Isethionate transport via ABC system (periplasm) (ISETACabcpp)
   ATP [cytosol] + H2O [cytosol] + Isethionic acid [periplasm] → ADP [cytosol] + H+ [cytosol] + Isethionic acid [cytosol] + Phosphate [cytosol]
   Genes: (AXE82_RS04765 [WP_062332012_1] and WP_062334781.1 and WP_065252127.1) or (AXE82_RS09715 [WP_062334938_1] and tauA [WP_065252133_1] and AXE82_RS09720 [WP_082741461_1])

67. L-alanyl-L-glutamate transport in via proton symport (periplasm) (LALALGLUtpp)
   L-alanine-L-glutamate [periplasm] + H+ [periplasm] → L-alanine-L-glutamate [cytosol] + H+ [cytosol]

68. L-lactate reversible transport via proton symport (periplasm) (L_LACt2rpp)
   H+ [periplasm] + L-Lactate [periplasm] ⇌ H+ [cytosol] + L-Lactate [cytosol]
   Genes: lldP [WP_062330083_1]

69. Methanol reversible transport via diffusion (periplasm) (MEOHtrpp)
   Methanol [periplasm] ⇌ Methanol [cytosol]
   Genes: none (spontaneous)

70. Methanesulfonate transport via ABC system (periplasm) (MSO3abcpp)
   ATP [cytosol] + H2O [cytosol] + Methanesulfonate [periplasm] → ADP [cytosol] + H+ [cytosol] + Methanesulfonate [cytosol] + Phosphate [cytosol]
   Genes: (AXE82_RS04765 [WP_062332012_1] and WP_062334781.1 and WP_065252127.1) or (AXE82_RS09715 [WP_062334938_1] and tauA [WP_065252133_1] and AXE82_RS09720 [WP_082741461_1])

71. Nitrate transport in via proton symport (periplasm) (NO3t2pp)
   H+ [periplasm] + Nitrate [periplasm] → H+ [cytosol] + Nitrate [cytosol]

72. Phosphatidate transport via ABC system (n-C12:0, periplasm) (PA120abcpp)
   ATP [cytosol] + H2O [cytosol] + 1,2-didodecanoyl-sn-glycerol 3-phosphate [cytosol] → ADP [cytosol] + H+ [cytosol] + Phosphate [cytosol] + 1,2-didodecanoyl-sn-glycerol 3-phosphate [periplasm]
   Genes: AXE82_RS08065 [WP_062333442_1]

73. Phosphatidate transport via ABC system (n-C14:0, periplasm) (PA140abcpp)
   ATP [cytosol] + H2O [cytosol] + 1,2-ditetradecanoyl-sn-glycerol 3-phosphate [cytosol] → ADP [cytosol] + H+ [cytosol] + Phosphate [cytosol] + 1,2-ditetradecanoyl-sn-glycerol 3-phosphate [periplasm]
   Genes: AXE82_RS08065 [WP_062333442_1]

74. Phosphatidate transport via ABC system (n-C14:1, periplasm) (PA141abcpp)
   ATP [cytosol] + H2O [cytosol] + 1,2-ditetradec-7-enoyl-sn-glycerol 3-phosphate [cytosol] → ADP [cytosol] + H+ [cytosol] + Phosphate [cytosol] + 1,2-ditetradec-7-enoyl-sn-glycerol 3-phosphate [periplasm]
   Genes: AXE82_RS08065 [WP_062333442_1]

75. Phosphatidate transport via ABC system (n-C16:0, periplasm) (PA160abcpp)
   ATP [cytosol] + H2O [cytosol] + 1,2-dihexadecanoyl-sn-glycerol 3-phosphate [cytosol] → ADP [cytosol] + H+ [cytosol] + Phosphate [cytosol] + 1,2-dihexadecanoyl-sn-glycerol 3-phosphate [periplasm]
   Genes: AXE82_RS08065 [WP_062333442_1]

76. Phosphatidate transport via ABC system (n-C16:1, periplasm) (PA161abcpp)
   ATP [cytosol] + H2O [cytosol] + 1,2-dihexadec-9-enoyl-sn-glycerol 3-phosphate [cytosol] → ADP [cytosol] + H+ [cytosol] + Phosphate [cytosol] + 1,2-dihexadec-9-enoyl-sn-glycerol 3-phosphate [periplasm]
   Genes: AXE82_RS08065 [WP_062333442_1]

77. Phosphatidate transport via ABC system (n-C18:0, periplasm) (PA180abcpp)
   ATP [cytosol] + H2O [cytosol] + 1,2-dioctadecanoyl-sn-glycerol 3-phosphate [cytosol] → ADP [cytosol] + H+ [cytosol] + Phosphate [cytosol] + 1,2-dioctadecanoyl-sn-glycerol 3-phosphate [periplasm]
   Genes: AXE82_RS08065 [WP_062333442_1]

78. Phosphatidate transport via ABC system (n-C18:1, periplasm) (PA181abcpp)
   ATP [cytosol] + H2O [cytosol] + 1,2-dioctadec-11-enoyl-sn-glycerol 3-phosphate [cytosol] → ADP [cytosol] + H+ [cytosol] + Phosphate [cytosol] + 1,2-dioctadec-11-enoyl-sn-glycerol 3-phosphate [periplasm]
   Genes: AXE82_RS08065 [WP_062333442_1]

79. Phosphatidylethanolamine transport via ABC system (n-C12:0, periplasm) (PE120abcpp)
   ATP [cytosol] + H2O [cytosol] + Phosphatidylethanolamine (didodecanoyl, n-C12:0) [cytosol] → ADP [cytosol] + H+ [cytosol] + Phosphate [cytosol] + Phosphatidylethanolamine (didodecanoyl, n-C12:0) [periplasm]
   Genes: msbA [WP_062330522_1] or AXE82_RS08065 [WP_062333442_1]

80. Phosphatidylethanolamine transport via ABC system (n-C14:0, periplasm) (PE140abcpp)
   ATP [cytosol] + H2O [cytosol] + Phosphatidylethanolamine (ditetradecanoyl, n-C14:0) [cytosol] → ADP [cytosol] + H+ [cytosol] + Phosphate [cytosol] + Phosphatidylethanolamine (ditetradecanoyl, n-C14:0) [periplasm]
   Genes: AXE82_RS08065 [WP_062333442_1]

81. Phosphatidylethanolamine transport via ABC system (n-C14:1, periplasm) (PE141abcpp)
   ATP [cytosol] + H2O [cytosol] + Phosphatidylethanolamine (ditetradec-7-enoyl, n-C14:1) [cytosol] → ADP [cytosol] + H+ [cytosol] + Phosphate [cytosol] + Phosphatidylethanolamine (ditetradec-7-enoyl, n-C14:1) [periplasm]
   Genes: AXE82_RS08065 [WP_062333442_1]

82. Phosphatidylethanolamine transport via ABC system (n-C16:0, periplasm) (PE160abcpp)
   ATP [cytosol] + H2O [cytosol] + Phosphatidylethanolamine (dihexadecanoyl, n-C16:0) [cytosol] → ADP [cytosol] + H+ [cytosol] + Phosphate [cytosol] + Phosphatidylethanolamine (dihexadecanoyl, n-C16:0) [periplasm]
   Genes: msbA [WP_062330522_1] or AXE82_RS08065 [WP_062333442_1]

83. Phosphatidylethanolamine transport via ABC system (n-C16:1, periplasm) (PE161abcpp)
   ATP [cytosol] + H2O [cytosol] + Phosphatidylethanolamine (dihexadec-9enoyl, n-C16:1) [cytosol] → ADP [cytosol] + H+ [cytosol] + Phosphate [cytosol] + Phosphatidylethanolamine (dihexadec-9enoyl, n-C16:1) [periplasm]
   Genes: msbA [WP_062330522_1] or AXE82_RS08065 [WP_062333442_1]

84. Phosphatidylethanolamine transport via ABC system (n-C18:0, periplasm) (PE180abcpp)
   ATP [cytosol] + H2O [cytosol] + Phosphatidylethanolamine (dioctadecanoyl, n-C18:0) [cytosol] → ADP [cytosol] + H+ [cytosol] + Phosphate [cytosol] + Phosphatidylethanolamine (dioctadecanoyl, n-C18:0) [periplasm]
   Genes: msbA [WP_062330522_1] or AXE82_RS08065 [WP_062333442_1]

85. Phosphatidylethanolamine transport via ABC system (n-C18:1, periplasm) (PE181abcpp)
   ATP [cytosol] + H2O [cytosol] + Phosphatidylethanolamine (dioctadec-11-enoyl, n-C18:1) [cytosol] → ADP [cytosol] + H+ [cytosol] + Phosphate [cytosol] + Phosphatidylethanolamine (dioctadec-11-enoyl, n-C18:1) [periplasm]
   Genes: msbA [WP_062330522_1] or AXE82_RS08065 [WP_062333442_1]

86. Phosphatidylglycerol transport via ABC system (n-C12:0, periplasm) (PG120abcpp)
   ATP [cytosol] + H2O [cytosol] + Phosphatidylglycerol (didodecanoyl, n-C12:0) [cytosol] → ADP [cytosol] + H+ [cytosol] + Phosphate [cytosol] + Phosphatidylglycerol (didodecanoyl, n-C12:0) [periplasm]
   Genes: AXE82_RS08065 [WP_062333442_1]

87. Phosphatidylglycerol transport via ABC system (n-C14:0, periplasm) (PG140abcpp)
   ATP [cytosol] + H2O [cytosol] + Phosphatidylglycerol (ditetradecanoyl, n-C14:0) [cytosol] → ADP [cytosol] + H+ [cytosol] + Phosphate [cytosol] + Phosphatidylglycerol (ditetradecanoyl, n-C14:0) [periplasm]
   Genes: AXE82_RS08065 [WP_062333442_1]

88. Phosphatidylglycerol transport via ABC system (n-C14:1, periplasm) (PG141abcpp)
   ATP [cytosol] + H2O [cytosol] + Phosphatidylglycerol (ditetradec-7-enoyl, n-C14:1) [cytosol] → ADP [cytosol] + H+ [cytosol] + Phosphate [cytosol] + Phosphatidylglycerol (ditetradec-7-enoyl, n-C14:1) [periplasm]
   Genes: AXE82_RS08065 [WP_062333442_1]

89. Phosphatidylglycerol transport via ABC system (n-C16:0, periplasm) (PG160abcpp)
   ATP [cytosol] + H2O [cytosol] + Phosphatidylglycerol (dihexadecanoyl, n-C16:0) [cytosol] → ADP [cytosol] + H+ [cytosol] + Phosphate [cytosol] + Phosphatidylglycerol (dihexadecanoyl, n-C16:0) [periplasm]
   Genes: AXE82_RS08065 [WP_062333442_1]

90. Phosphatidylglycerol transport via ABC system (n-C16:1, periplasm) (PG161abcpp)
   ATP [cytosol] + H2O [cytosol] + Phosphatidylglycerol (dihexadec-9-enoyl, n-C16:1) [cytosol] → ADP [cytosol] + H+ [cytosol] + Phosphate [cytosol] + Phosphatidylglycerol (dihexadec-9-enoyl, n-C16:1) [periplasm]
   Genes: AXE82_RS08065 [WP_062333442_1]

91. Phosphatidylglycerol transport via ABC system (n-C18:0, periplasm) (PG180abcpp)
   ATP [cytosol] + H2O [cytosol] + Phosphatidylglycerol (dioctadecanoyl, n-C18:0) [cytosol] → ADP [cytosol] + H+ [cytosol] + Phosphate [cytosol] + Phosphatidylglycerol (dioctadecanoyl, n-C18:0) [periplasm]
   Genes: AXE82_RS08065 [WP_062333442_1]

92. Phosphatidylglycerol transport via ABC system (n-C18:1, periplasm) (PG181abcpp)
   ATP [cytosol] + H2O [cytosol] + Phosphatidylglycerol (dioctadec-11-enoyl, n-C18:1) [cytosol] → ADP [cytosol] + H+ [cytosol] + Phosphate [cytosol] + Phosphatidylglycerol (dioctadec-11-enoyl, n-C18:1) [periplasm]
   Genes: AXE82_RS08065 [WP_062333442_1]

93. Phosphatidylglycerophosphate transport via ABC system (n-C12:0, periplasm) (PGP120abcpp)
   ATP [cytosol] + H2O [cytosol] + Phosphatidylglycerophosphate (didodecanoyl, n-C12:0) [cytosol] → ADP [cytosol] + H+ [cytosol] + Phosphate [cytosol] + Phosphatidylglycerophosphate (didodecanoyl, n-C12:0) [periplasm]
   Genes: msbA [WP_062330522_1] or AXE82_RS08065 [WP_062333442_1]

94. Phosphatidylglycerophosphate transport via ABC system (n-C14:0, periplasm) (PGP140abcpp)
   ATP [cytosol] + H2O [cytosol] + Phosphatidylglycerophosphate (ditetradecanoyl, n-C14:0) [cytosol] → ADP [cytosol] + H+ [cytosol] + Phosphate [cytosol] + Phosphatidylglycerophosphate (ditetradecanoyl, n-C14:0) [periplasm]
   Genes: AXE82_RS08065 [WP_062333442_1]

95. Phosphatidylglycerophosphate transport via ABC system (n-C14:1, periplasm) (PGP141abcpp)
   ATP [cytosol] + H2O [cytosol] + Phosphatidylglycerophosphate (ditetradec-7-enoyl, n-C14:1) [cytosol] → ADP [cytosol] + H+ [cytosol] + Phosphate [cytosol] + Phosphatidylglycerophosphate (ditetradec-7-enoyl, n-C14:1) [periplasm]
   Genes: AXE82_RS08065 [WP_062333442_1]

96. Phosphatidylglycerophosphate transport via ABC system (n-C16:0, periplasm) (PGP160abcpp)
   ATP [cytosol] + H2O [cytosol] + Phosphatidylglycerophosphate (dihexadecanoyl, n-C16:0) [cytosol] → ADP [cytosol] + H+ [cytosol] + Phosphate [cytosol] + Phosphatidylglycerophosphate (dihexadecanoyl, n-C16:0) [periplasm]
   Genes: msbA [WP_062330522_1] or AXE82_RS08065 [WP_062333442_1]

97. Phosphatidylglycerophosphate transport via ABC system (n-C16:1, periplasm) (PGP161abcpp)
   ATP [cytosol] + H2O [cytosol] + Phosphatidylglycerophosphate (dihexadec-9-enoyl, n-C16:1) [cytosol] → ADP [cytosol] + H+ [cytosol] + Phosphate [cytosol] + Phosphatidylglycerophosphate (dihexadec-9-enoyl, n-C16:1) [periplasm]
   Genes: msbA [WP_062330522_1] or AXE82_RS08065 [WP_062333442_1]

98. Phosphatidylglycerophosphate transport via ABC system (n-C18:0, periplasm) (PGP180abcpp)
   ATP [cytosol] + H2O [cytosol] + Phosphatidylglycerophosphate (dioctadecanoyl, n-C18:0) [cytosol] → ADP [cytosol] + H+ [cytosol] + Phosphate [cytosol] + Phosphatidylglycerophosphate (dioctadecanoyl, n-C18:0) [periplasm]
   Genes: msbA [WP_062330522_1] or AXE82_RS08065 [WP_062333442_1]

99. Phosphatidylglycerophosphate transport via ABC system (n-C18:1, periplasm) (PGP181abcpp)
   ATP [cytosol] + H2O [cytosol] + Phosphatidylglycerophosphate (dioctadec-11-enoyl, n-C18:1) [cytosol] → ADP [cytosol] + H+ [cytosol] + Phosphate [cytosol] + Phosphatidylglycerophosphate (dioctadec-11-enoyl, n-C18:1) [periplasm]
   Genes: msbA [WP_062330522_1] or AXE82_RS08065 [WP_062333442_1]

100. Protoheme transport via ABC system (periplasm) (PHEMEabcpp), EC 3.6.3.41
   ATP [cytosol] + H2O [cytosol] + Protoheme [cytosol] → ADP [cytosol] + H+ [cytosol] + Phosphate [cytosol] + Protoheme [periplasm]
   Genes: (AXE82_RS05185 [WP_007117161_1] and AXE82_RS05180 [WP_062332184_1] and WP_062334793.1) or (tgt [WP_062330282_1] and secD [WP_062330427_1] and yajC [WP_081454568_1]) or (AXE82_RS05185 [WP_007117161_1] and ccmE [WP_036602407_1] and ccmD [WP_062332181_1] and AXE82_RS05180 [WP_062332184_1] and WP_062334793.1)

101. Na+/Propionate symporter (periplasm) (PPAt4pp)
   Sodium [periplasm] + Propionate (n-C3:0) [periplasm] → Sodium [cytosol] + Propionate (n-C3:0) [cytosol]
   Genes: putP [WP_062334554_1]

102. Propanol transport in via proton symport (periplasm) (PPOHt2pp)
   H+ [periplasm] + 1-Propanol [periplasm] → H+ [cytosol] + 1-Propanol [cytosol]

103. L-Prolinylglycine (Pro-Gly) transport via ABC system (periplasm) (PROGLYabcpp)
   ATP [cytosol] + H2O [cytosol] + L-Prolinylglycine [periplasm] → ADP [cytosol] + H+ [cytosol] + Phosphate [cytosol] + L-Prolinylglycine [cytosol]

104. L-proline reversible transport via proton symport (periplasm) (PROt2rpp)
   H+ [periplasm] + L-Proline [periplasm] ⇌ H+ [cytosol] + L-Proline [cytosol]
   Genes: AXE82_RS03150 [WP_062331339_1]

105. Na+/Proline-L symporter (periplasm) (PROt4pp)
   Sodium [periplasm] + L-Proline [periplasm] → Sodium [cytosol] + L-Proline [cytosol]
   Genes: putP [WP_062334554_1]

106. Putrescine transport via ABC system (periplasm) (PTRCabcpp), EC 3.6.3.31
   ATP [cytosol] + H2O [cytosol] + Putrescine [periplasm] → ADP [cytosol] + H+ [cytosol] + Phosphate [cytosol] + Putrescine [cytosol]
   Genes: AXE82_RS00820 [WP_062330326_1] or (WP_060995224.1 and potB [WP_060995225_1] and AXE82_RS03335 [WP_062331411_1] and WP_062334741.1)

107. Putrescine transport in via proton symport (PTRCt2pp)
   H+ [periplasm] + Putrescine [periplasm] → H+ [cytosol] + Putrescine [cytosol]
   Genes: AXE82_RS00215 [WP_062330124_1]

108. L-serine via sodium symport (periplasm) (SERt4pp)
   Sodium [periplasm] + L-Serine [periplasm] → Sodium [cytosol] + L-Serine [cytosol]
   Genes: sstT [WP_062332915_1]

109. Sulfite transport via ABC system (periplasm) (SO3abcpp)
   ATP [cytosol] + H2O [cytosol] + Sulfite [periplasm] → ADP [cytosol] + H+ [cytosol] + Phosphate [cytosol] + Sulfite [cytosol]
   Genes: cysW [WP_060995766_1] and WP_062330595.1 and cysT [WP_062334687_1] and WP_082741385.1

110. Sulfoacetate transport via ABC system (periplasm) (SULFACabcpp)
   ATP [cytosol] + H2O [cytosol] + Sulfoacetate [periplasm] → ADP [cytosol] + H+ [cytosol] + Phosphate [cytosol] + Sulfoacetate [cytosol]

111. Taurine transport via ABC system (periplasm) (TAURabcpp), EC 3.6.3.36
   ATP [cytosol] + H2O [cytosol] + Taurine [periplasm] → ADP [cytosol] + H+ [cytosol] + Phosphate [cytosol] + Taurine [cytosol]
   Genes: (AXE82_RS04765 [WP_062332012_1] and WP_062334781.1 and WP_065252127.1) or (AXE82_RS09715 [WP_062334938_1] and tauA [WP_065252133_1] and AXE82_RS09720 [WP_082741461_1])

112. L-threonine  via sodium symport (periplasm) (THRt4pp)
   Sodium [periplasm] + L-Threonine [periplasm] → Sodium [cytosol] + L-Threonine [cytosol]
   Genes: sstT [WP_062332915_1]

113. Uracil transport in via proton symport (periplasm) (URAt2pp)
   H+ [periplasm] + Uracil [periplasm] → H+ [cytosol] + Uracil [cytosol]
   Genes: AXE82_RS11185 [WP_060994624_1] or AXE82_RS02375 [WP_062330986_1]

114. L-arabinose transport via proton symport (periplasm) (ARBt2rpp)
   L-Arabinose [periplasm] + H+ [periplasm] ⇌ L-Arabinose [cytosol] + H+ [cytosol]

115. L-arabinose transport via proton antiport (periplasm) (ARBt3ipp)
   L-Arabinose [cytosol] + H+ [periplasm] → H+ [cytosol] + L-Arabinose [periplasm]
   Genes: WP_082741436.1

116. D-carnitine outward transport (H+ antiport) (CRNDt2rpp)
   D-Carnitine [periplasm] + H+ [periplasm] ⇌ D-Carnitine [cytosol] + H+ [cytosol]
   Genes: AXE82_RS03150 [WP_062331339_1]

117. L-carnitine/D-carnitine antiporter (periplasm) (CRNt8pp)
   D-Carnitine [cytosol] + L-Carnitine [periplasm] → L-Carnitine [cytosol] + D-Carnitine [periplasm]

118. L-cysteine export via ABC system (cytoplasm to periplasm) (CYSabc2pp), EC 3.6.3.21
   ATP [cytosol] + L-Cysteine [cytosol] + H2O [cytosol] → ADP [cytosol] + H+ [cytosol] + Phosphate [cytosol] + L-Cysteine [periplasm]
   Genes: AXE82_RS10560 [WP_062334515_1] and cydD [WP_062334518_1]

119. L-cysteine uptake via ABC system (periplasm) (CYSabcpp), EC 3.6.3.21
   ATP [cytosol] + H2O [cytosol] + L-Cysteine [periplasm] → ADP [cytosol] + L-Cysteine [cytosol] + H+ [cytosol] + Phosphate [cytosol]

120. D-arabinose transport via proton symport (periplasm) (DARBt2rpp)
   H+ [periplasm] + D Arabinose [periplasm] → H+ [cytosol] + D Arabinose [cytosol]

121. D-arabinose transport via proton antiport (periplasm) (DARBt3ipp)
   H+ [periplasm] + D Arabinose [cytosol] → H+ [cytosol] + D Arabinose [periplasm]
   Genes: WP_082741436.1

122. Indole transport via proton symport, irreversible (periplasm) (INDOLEt2pp)
   H+ [cytosol] + Indole [cytosol] → H+ [periplasm] + Indole [periplasm]
   Genes: WP_062332570.1 or WP_082741494.1 or (WP_062332570.1 and AXE82_RS09910 [WP_062334251_1]) or (AXE82_RS09910 [WP_062334251_1] and WP_082741494.1) or (AXE82_RS09910 [WP_062334251_1] and WP_062334860.1 and WP_082741494.1)

123. Indole transport via proton symport, reversible (periplasm) (INDOLEt2rpp)
   H+ [periplasm] + Indole [periplasm] ⇌ H+ [cytosol] + Indole [cytosol]

124. Lactose transport via proton aniport (periplasm) (LCTSt3ipp)
   Lactose [cytosol] + H+ [periplasm] → H+ [cytosol] + Lactose [periplasm]
   Genes: WP_082741436.1

125. Lactose transport via proton symport (periplasm) (LCTStpp)
   H+ [periplasm] + Lactose [periplasm] ⇌ H+ [cytosol] + Lactose [cytosol]

126. L-lysine transport via ABC system (periplasm) (LYSabcpp), EC 3.6.3.21
   ATP [cytosol] + H2O [cytosol] + L-Lysine [periplasm] → ADP [cytosol] + H+ [cytosol] + L-Lysine [cytosol] + Phosphate [cytosol]
   Genes: AXE82_RS03840 [WP_062331639_1] and AXE82_RS03845 [WP_062331643_1] and AXE82_RS03850 [WP_062331645_1] and WP_062334757.1

127. L-lysine transport out via proton antiport (cytoplasm to periplasm) (LYSt3pp)
   L-Lysine [cytosol] + H+ [periplasm] → H+ [cytosol] + L-Lysine [periplasm]
   Genes: WP_082741381.1

128. Melibiose transport in via symport (periplasm) (MELIBt2pp)
   H+ [periplasm] + Melibiose [periplasm] → H+ [cytosol] + Melibiose [cytosol]

129. Melibiose transport in via antiport (periplasm) (MELIBt3ipp)
   Melibiose [cytosol] + H+ [periplasm] → H+ [cytosol] + Melibiose [periplasm]
   Genes: WP_082741436.1

130. Spermidine transport via ABC system (periplasm) (SPMDabcpp), EC 3.6.3.31
   ATP [cytosol] + H2O [cytosol] + Spermidine [periplasm] → ADP [cytosol] + H+ [cytosol] + Phosphate [cytosol] + Spermidine [cytosol]
   Genes: WP_060995224.1 and potB [WP_060995225_1] and AXE82_RS03335 [WP_062331411_1] and WP_062334741.1

131. Spermidine transport out via proton antiport (periplasm) (SPMDt3pp)
   Spermidine [cytosol] + H+ [periplasm] → H+ [cytosol] + Spermidine [periplasm]
   Genes: AXE82_RS00645 [WP_062330267_1]